Pyruvate fermentation to lactate in Hyaloscypha bicolor E

Class: Fermentation. Proteins placed by automatic annotation (unreviewed entries).

Sub-pathway: (S)-lactate from pyruvate
Step 1 of 1: L-lactate dehydrogenase (EC 1.1.1.27). Genes: K444DRAFT_548721 (A0A2J6SG60)
  (S)-lactate + NAD(+) = pyruvate + NADH + H(+) [RHEA:23444]
